# Autophagy - other - Polistes canadensis
KEGG pathway pcf04136
Organism: Polistes canadensis (Eukaryotes > Animals > Insects > Hymenoptera)
The steps and any description are KEGG's general ones. This genome's genes are matched to them by orthology.
Class: Cellular Processes > Transport and catabolism

Interactions and regulation (reference wiring, genes placed by orthology)
* Key: -> activation, -| inhibition, => induced expression, =| repressed expression, --- binding, -+- dissociation, ..> indirect effect, -/- lost interaction, ... state change.
* raptor --- Tor
* Tor --- Lst8
* the complex of raptor + Tor + Lst8 -| the complex of Atg1 + Atg13 + Atg101 (phosphorylation)
* the complex of raptor + Tor + Lst8 -> Tap42
* Tap42 -> mts
* mts -| the complex of Atg1 + Atg13 + Atg101 (dephosphorylation)
* Atg1 -> Atg13
* Atg13 --- Atg101
* Pi3K59F -> 1-Phosphatidyl-D-myo-inositol (phosphorylation)
* Atg10 -> Atg12
* Atg5 --- Atg12
* Atg16 --- the complex of Atg12 + Atg5
* the complex of Atg16 + Atg12 + Atg5 -> Atg8a (indirect effect)
* the complex of Atg16 + Atg12 + Atg5 -> Atg3
* Atg3 -> Atg8a
* Atg4a/Atg4b -> Atg8a
* Atg4a/Atg4b -| the complex of Atg8a + Phosphatidylethanolamine
* Atg7 -> Atg12; Atg8a

Genes
* Pi3K59F (106790430): phosphatidylinositol 3-kinase [K00914; EC 2.7.1.137]
* mts (106785183): serine/threonine-protein phosphatase 2A catalytic subunit alpha isoform [K04382; EC 3.1.3.16]
* Tor (106789371): serine/threonine-protein kinase mTOR [K07203; EC 2.7.11.1]
* raptor (106792114): regulatory-associated protein of mTOR isoform X1 [K07204]
* Lst8 (106787819): target of rapamycin complex subunit lst8 [K08266]
* Atg1 (106792966): serine/threonine-protein kinase ULK2 isoform X1 [K08269; EC 2.7.11.1]
* Atg13 (106790129): autophagy-related protein 13 homolog isoform X1 [K08331]
* Vps15 (106791560): phosphoinositide-3-kinase, regulatory subunit 4 [K08333; EC 2.7.11.1]
* Atg6 (106789062): beclin-1-like protein isoform X1 [K08334]
* Atg12 (106793499): autophagy protein 12-like isoform X1 [K08336]
* Atg7 (106784320): ubiquitin-like modifier-activating enzyme atg7 [K08337]
* Atg5 (106792631): autophagy protein 5 [K08339]
* Atg8a (106786705): gamma-aminobutyric acid receptor-associated protein [K08341]
* Atg4a (106786372): cysteine protease ATG4B isoform X1 [K08342; EC 3.4.22.-]
* Atg4b (106789387): cysteine protease ATG4D [K08342; EC 3.4.22.-]
* Atg3 (106785170): ubiquitin-like-conjugating enzyme ATG3 isoform X1 [K08343]
* Tap42 (106787639): immunoglobulin-binding protein 1 [K17606]
* Atg10 (106786586): ubiquitin-like-conjugating enzyme ATG10 [K17888]
* Atg16 (106785027): autophagy-related protein 16-1 isoform X1 [K17890]
* Atg2 (106790234): autophagy-related protein 2 homolog B isoform X1 [K17906]
* Atg9 (106788448): autophagy-related protein 9A isoform X1 [K17907]
* Atg18a (106784433): WD repeat domain phosphoinositide-interacting protein 2 isoform X1 [K17908]
* Atg101 (106792135): autophagy-related protein 101 [K19730]
